(S)-3-hydroxy-3-methylglutaryl-CoA degradation in Camphora micrantha

Class: Metabolic intermediate metabolism. Proteins placed by automatic annotation (unreviewed entries).

Sub-pathway: acetoacetate from (S)-3-hydroxy-3-methylglutaryl-CoA
Step 1 of 1: hydroxymethylglutaryl-CoA lyase (EC 4.1.3.4). Genes: CKAN_00313500 (A0A3S3PXJ2), CKAN_00440100 (A0A3S3PYL9)
  (3S)-3-hydroxy-3-methylglutaryl-CoA = acetoacetate + acetyl-CoA [RHEA:24404]
